Organism: Zostera marina
Source: PlantRegMap
Method: promoter scan with the factor's binding motif, no further support

Genes with the motif in their promoter (467):
Zosma100g00300, Zosma101g00650, Zosma101g00660, Zosma101g00700, Zosma102g00140, Zosma102g00150, Zosma103g00170, Zosma104g00120, Zosma106g00100, Zosma106g00480, Zosma106g00540, Zosma106g00610, Zosma106g00620, Zosma106g00660, Zosma107g00350, Zosma108g00050, Zosma108g00240, Zosma108g00280, Zosma10g01110, Zosma10g01750, Zosma110g00230, Zosma110g00300, Zosma111g00090, Zosma111g00190, Zosma111g00430,
Zosma111g00470, Zosma112g00290, Zosma113g00350, Zosma113g00510, Zosma114g00510, Zosma114g00840, Zosma114g01030, Zosma114g01080, Zosma117g00810, Zosma118g00003, Zosma118g00160, Zosma118g00290, Zosma119g00180, Zosma11g00610, Zosma11g00960, Zosma11g01190, Zosma11g01210, Zosma120g00550, Zosma121g00010, Zosma121g00020, Zosma121g00460, Zosma122g00190, Zosma122g00470, Zosma123g00690, Zosma124g00270,
Zosma124g00310, Zosma125g00560, Zosma125g00570, Zosma125g00600, Zosma127g00240, Zosma1285g00010, Zosma128g00010, Zosma128g00030, Zosma128g00130, Zosma12g00310, Zosma12g00360, Zosma12g00480, Zosma12g00920, Zosma132g00180, Zosma132g00260, Zosma134g00190, Zosma135g00190, Zosma135g00320, Zosma135g00490, Zosma138g00090, Zosma13g00170, Zosma13g00210, Zosma13g00590, Zosma13g00980, Zosma13g01010,
Zosma13g01040, Zosma13g01090, Zosma140g00260, Zosma143g00190, Zosma144g00030, Zosma147g00020, Zosma148g00020, Zosma148g00100, Zosma149g00110, Zosma149g00140, Zosma14g00690, Zosma14g01570, Zosma150g00140, Zosma150g00390, Zosma152g00100, Zosma155g00120, Zosma155g00170, Zosma155g00290, Zosma155g00370, Zosma15g00660, Zosma15g00840, Zosma15g01650, Zosma15g01660, Zosma160g00290, Zosma162g00020,
Zosma162g00050, Zosma162g00520, Zosma163g00020, Zosma165g00180, Zosma166g00230, Zosma167g00100, Zosma168g00090, Zosma168g00160, Zosma169g00310, Zosma16g00070, Zosma16g00290, Zosma16g00940, Zosma16g01800, Zosma171g00180, Zosma171g00190, Zosma172g00310, Zosma173g00060, Zosma173g00130, Zosma175g00030, Zosma182g00290, Zosma182g00450, Zosma184g00120, Zosma185g00460, Zosma186g00010, Zosma186g00110,
Zosma189g00110, Zosma189g00540, Zosma18g01040, Zosma18g01170, Zosma18g01180, Zosma193g00020, Zosma193g00250, Zosma193g00350, Zosma193g00510, Zosma194g00210, Zosma195g00110, Zosma197g00160, Zosma19g00640, Zosma1g00360, Zosma1g00770, Zosma1g00780, Zosma1g01110, Zosma1g01500, Zosma1g01610, Zosma1g01620, Zosma1g01910, Zosma1g03270, Zosma200g00100, Zosma200g00210, Zosma201g00160,
Zosma201g00210, Zosma202g00450, Zosma203g00090, Zosma204g00130, Zosma205g00290, Zosma208g00090, Zosma208g00320, Zosma209g00150, Zosma20g00230, Zosma20g00430, Zosma20g00800, Zosma20g01010, Zosma211g00100, Zosma213g00210, Zosma214g00200, Zosma216g00120, Zosma217g00040, Zosma219g00010, Zosma21g01050, Zosma222g00140, Zosma222g00150, Zosma223g00250, Zosma224g00150, Zosma225g00060, Zosma225g00230,
Zosma226g00290, Zosma22g00110, Zosma22g00400, Zosma22g00880, Zosma234g00010, Zosma237g00130, Zosma23g00250, Zosma23g00360, Zosma23g00530, Zosma23g01290, Zosma23g01390, Zosma23g01400, Zosma23g01410, Zosma240g00160, Zosma240g00280, Zosma243g00060, Zosma246g00140, Zosma246g00320, Zosma246g00350, Zosma246g00360, Zosma249g00170, Zosma24g00120, Zosma24g00620, Zosma252g00270, Zosma253g00040,
Zosma255g00160, Zosma257g00020, Zosma25g00210, Zosma25g00590, Zosma25g00600, Zosma25g00720, Zosma25g00870, Zosma25g01360, Zosma264g00210, Zosma265g00270, Zosma267g00040, Zosma26g00210, Zosma26g00640, Zosma26g01140, Zosma271g00010, Zosma272g00030, Zosma276g00050, Zosma277g00210, Zosma279g00140, Zosma27g00610, Zosma27g00780, Zosma27g00790, Zosma27g00900, Zosma27g01250, Zosma27g01400,
Zosma288g00370, Zosma289g00050, Zosma289g00430, Zosma28g00350, Zosma28g00680, Zosma298g00060, Zosma29g00750, Zosma29g01070, Zosma2g00600, Zosma2g00710, Zosma2g00930, Zosma2g00940, Zosma2g01500, Zosma2g01790, Zosma2g02580, Zosma2g02940, Zosma2g03220, Zosma2g03310, Zosma2g03530, Zosma300g00020, Zosma306g00160, Zosma30g00050, Zosma30g00290, Zosma30g00310, Zosma30g01050,
Zosma30g01250, Zosma310g00050, Zosma313g00060, Zosma31g00150, Zosma31g00850, Zosma31g01240, Zosma31g01570, Zosma3266g00010, Zosma32g00190, Zosma32g00870, Zosma32g00960, Zosma338g00050, Zosma33g01230, Zosma345g00050, Zosma345g00070, Zosma34g00610, Zosma352g00020, Zosma352g00030, Zosma355g00010, Zosma356g00140, Zosma363g00030, Zosma366g00030, Zosma366g00040, Zosma374g00130, Zosma379g00160,
Zosma379g00170, Zosma37g00140, Zosma37g01000, Zosma37g01020, Zosma37g01270, Zosma389g00080, Zosma38g00760, Zosma38g00940, Zosma38g01010, Zosma38g01020, Zosma393g00060, Zosma397g00010, Zosma397g00100, Zosma39g00110, Zosma39g00500, Zosma39g00540, Zosma3g00330, Zosma3g00550, Zosma3g00670, Zosma3g00760, Zosma3g01540, Zosma3g01820, Zosma40g00090, Zosma40g00420, Zosma415g00090,
Zosma418g00060, Zosma418g00070, Zosma418g00160, Zosma418g00170, Zosma41g00590, Zosma41g00850, Zosma41g01110, Zosma41g01260, Zosma427g00100, Zosma42g00210, Zosma42g00860, Zosma42g01280, Zosma42g01360, Zosma43g00740, Zosma43g00880, Zosma44g00370, Zosma44g00790, Zosma450g00090, Zosma45g00510, Zosma46g00350, Zosma472g00030, Zosma477g00100, Zosma477g00110, Zosma488g00010, Zosma495g00030,
Zosma495g00040, Zosma495g00100, Zosma49g00310, Zosma49g00520, Zosma49g00840, Zosma49g01060, Zosma4g00070, Zosma4g01600, Zosma4g01990, Zosma4g02160, Zosma506g00020, Zosma50g00610, Zosma50g00880, Zosma524g00040, Zosma52g00620, Zosma52g01040, Zosma52g01190, Zosma530g00040, Zosma53g00040, Zosma53g00490, Zosma54g00070, Zosma54g00210, Zosma54g00680, Zosma554g00010, Zosma55g00050,
Zosma563g00060, Zosma567g00030, Zosma56g00080, Zosma56g00280, Zosma56g01210, Zosma56g01220, Zosma57g00560, Zosma58g00450, Zosma58g00460, Zosma59g00070, Zosma59g00100, Zosma59g00490, Zosma59g00500, Zosma5g00850, Zosma5g01460, Zosma5g02140, Zosma5g02480, Zosma5g02890, Zosma5g03030, Zosma60g00440, Zosma60g00490, Zosma617g00010, Zosma61g00100, Zosma61g00140, Zosma62g00100,
Zosma62g00140, Zosma62g00330, Zosma62g00480, Zosma64g00570, Zosma65g00370, Zosma65g00590, Zosma65g00690, Zosma65g00750, Zosma66g00220, Zosma66g00400, Zosma67g00210, Zosma67g00380, Zosma67g00470, Zosma68g00050, Zosma68g00260, Zosma68g00550, Zosma69g00110, Zosma6g00420, Zosma6g00610, Zosma6g00630, Zosma6g00890, Zosma6g01360, Zosma6g01470, Zosma6g01890, Zosma70g00350,
Zosma70g00580, Zosma70g00590, Zosma70g00650, Zosma72g00450, Zosma72g00620, Zosma74g00070, Zosma74g00270, Zosma75g00670, Zosma761g00010, Zosma76g00090, Zosma76g00680, Zosma76g00750, Zosma76g01030, Zosma76g01040, Zosma76g01130, Zosma77g00210, Zosma784g00010, Zosma78g00570, Zosma79g00380, Zosma7g00360, Zosma7g01040, Zosma7g01420, Zosma7g01490, Zosma7g01900, Zosma80g00570,
Zosma82g00690, Zosma83g00120, Zosma83g00410, Zosma84g00070, Zosma84g00350, Zosma85g00100, Zosma85g00400, Zosma85g00600, Zosma85g00700, Zosma85g00980, Zosma85g01280, Zosma86g00180, Zosma86g00650, Zosma87g00210, Zosma87g00340, Zosma87g00520, Zosma87g00590, Zosma88g00530, Zosma89g00410, Zosma89g01310, Zosma8g00330, Zosma8g00420, Zosma8g00570, Zosma8g00590, Zosma90g00270,
Zosma91g00460, Zosma91g00500, Zosma91g00640, Zosma920g00010, Zosma92g00680, Zosma93g00870, Zosma93g00880, Zosma94g00300, Zosma94g00440, Zosma95g00130, Zosma95g00280, Zosma970g00020, Zosma99g00080, Zosma99g00170, Zosma9g00110, Zosma9g00120, Zosma9g00670

Regulon: Zosma203g00280 targets
